Reactions with no subsystem in Nosema ceranae (strain BRL01)
Subsystem of Path2Models BMID000000140802, a genome-scale metabolic model of Nosema ceranae (strain BRL01). It holds 2 reactions and 2 genes.

reaction | equation | compartment | EC | gene rule | PMID
MNXR4132_i: pyruvate:NAD+ 2-oxidoreductase (CoA-acetylating) | CoA + pyruvate + NAD(+) <=> NADH(2-) + CO(2) + acetyl-CoA(4-) | intracellular | 1.2.1.-, 1.2.1.51, 1.2.4.1, 1.8.1.4, 2.3.1.12 | NCER_100821 or NCER_101862 | -
BIOMASS_REACTION | glycine + L-tyrosine zwitterion + L-aspartate(1-) + L-lysinium(1+) + L-threonine zwitterion + L-isoleucine zwitterion + L-leucine zwitterion + L-valine zwitterion + L-argininium(1+) + L-asparagine zwitterion + glutamate(1-) + L-glutamine zwitterion + L-proline + L-histidine zwitterion + L-alanine zwitterion + L-serine + L-cysteine zwitterion + L-methionine zwitterion + L-phenylalanine + L-tryptophan zwitterion + AMP + GMP(3-) + CMP + UMP(2-) + dAMP + dGMP(2-) + dCMP(2-) + dTMP + glycogen + ATP => ADP + phosphate + biomass | biomass | - | - | -